One subsystem of Saccharomyces_eubayanus (Yeast-Species-GEMs, models), a genome-scale metabolic model of Saccharomyces eubayanus: 36 reactions and 14 genes.

1. acetyl-CoA C-acetyltransferase, EC 2.3.1.9
   2 acetyl-CoA ⇌ acetoacetyl-CoA + CoA  (cytoplasm)
   Genes: A0A0L8RA19_SACEU
   MetaNetX MNXR95194

2. hydroxymethylglutaryl CoA synthase, EC 2.3.3.10
   acetoacetyl-CoA + acetyl-CoA + H2O → 3-hydroxy-3-methylglutaryl-CoA + CoA + H+  (cytoplasm)
   Genes: A0A0L8RCR8_SACEU
   KEGG R01978; MetaNetX MNXR107257

3. hydroxymethylglutaryl CoA reductase, EC 1.1.1.34
   3-hydroxy-3-methylglutaryl-CoA + 2 H+ + 2 NADPH → (R)-mevalonate + CoA + 2 NADP(+)  (cytoplasm)
   Genes: A0A0L8RDJ9_SACEU or A0A0L8RFE2_SACEU
   KEGG R02082; MetaNetX MNXR107304

4. mevalonate kinase (atp), EC 2.7.1.36
   (R)-mevalonate + ATP → (R)-5-phosphomevalonic acid + ADP + H+  (cytoplasm)
   Genes: A0A0L8RDM3_SACEU
   KEGG R02245; MetaNetX MNXR101495

5. phosphomevalonate kinase, EC 2.7.4.2
   (R)-5-phosphomevalonic acid + ATP → (R)-5-diphosphomevalonic acid + ADP  (cytoplasm)
   Genes: A0A0L8RDN3_SACEU
   KEGG R03245; MetaNetX MNXR103043

6. mevalonate pyrophoshate decarboxylase, EC 4.1.1.33
   (R)-5-diphosphomevalonic acid + ATP → ADP + CO2 + isopentenyl diphosphate + phosphate  (cytoplasm)
   Genes: A0A0L8RCM4_SACEU
   KEGG R01121; MetaNetX MNXR97776

7. dimethylallyltranstransferase, EC 2.5.1.1, 2.5.1.10
   isopentenyl diphosphate + prenyl diphosphate(3-) → diphosphate + geranyl diphosphate  (cytoplasm)
   Genes: A0A0L8RG96_SACEU
   KEGG R01658; MetaNetX MNXR97512

8. geranyltranstransferase, EC 2.5.1.1, 2.5.1.10
   geranyl diphosphate + isopentenyl diphosphate → farnesyl diphosphate + diphosphate  (cytoplasm)
   Genes: A0A0L8RG96_SACEU
   KEGG R02003; MetaNetX MNXR99634

9. farnesyltranstransferase, EC 2.5.1.-, 2.5.1.1, 2.5.1.10, 2.5.1.29
   farnesyl diphosphate + isopentenyl diphosphate → geranylgeranyl diphosphate + diphosphate  (cytoplasm)
   Genes: A0A0L8R9Y6_SACEU
   KEGG R02061; MetaNetX MNXR99650

10. isopentenyl-diphosphate D-isomerase, EC 5.3.3.2
   isopentenyl diphosphate ⇌ prenyl diphosphate(3-)  (cytoplasm)
   Genes: A0A0L8R9S9_SACEU
   KEGG R01123; MetaNetX MNXR100796

11. mevalonate kinase (ctp), EC 2.7.1.36
   (R)-mevalonate + CTP → (R)-5-phosphomevalonic acid + CDP + H+  (cytoplasm)
   Genes: A0A0L8RDM3_SACEU
   MetaNetX MNXR101496

12. mevalonate kinase (gtp), EC 2.7.1.36
   (R)-mevalonate + GTP → (R)-5-phosphomevalonic acid + GDP + H+  (cytoplasm)
   Genes: A0A0L8RDM3_SACEU
   MetaNetX MNXR101497

13. mevalonate kinase (UTP), EC 2.7.1.36
   (R)-mevalonate + UTP → (R)-5-phosphomevalonic acid + H+ + UDP  (cytoplasm)
   Genes: A0A0L8RDM3_SACEU
   MetaNetX MNXR101498

14. acetyl-CoA C-acetyltransferase, EC 2.3.1.9
   2 acetyl-CoA ⇌ acetoacetyl-CoA + CoA  (mitochondrion)
   Genes: A0A0L8RA19_SACEU
   MetaNetX MNXR95194

15. hydroxymethylglutaryl CoA synthase, EC 2.3.3.10
   acetoacetyl-CoA + acetyl-CoA + H2O → 3-hydroxy-3-methylglutaryl-CoA + CoA + H+  (mitochondrion)
   Genes: A0A0L8RCR8_SACEU
   KEGG R01978; MetaNetX MNXR107257

16. CAAX farnesyltransferase, EC 2.5.1.58
   4-hydroxybenzoate + nonaprenyl diphosphate ⇌ diphosphate + 2 H+ + nonaprenyl 4-hydroxybenzoate  (cytoplasm)
   Genes: A0A0L8RLG5_SACEU and A0A0L8RFS2_SACEU
   KEGG R07273; MetaNetX MNXR110956

17. cis-prenyltransferase step 01, EC 2.5.1.87
   farnesyl diphosphate + isopentenyl diphosphate → diphosphate + geranylgeranyl diphosphate  (lipid particle)
   Genes: A0A0L8RN06_SACEU
   KEGG R02061; MetaNetX MNXR99650

18. cis-prenyltransferase step 02, EC 2.5.1.87
   geranylgeranyl diphosphate + isopentenyl diphosphate → diphosphate + pentaprenyl diphosphate  (lipid particle)
   Genes: A0A0L8RN06_SACEU
   KEGG R07475; MetaNetX MNXR100137

19. cis-prenyltransferase step 03, EC 2.5.1.87
   isopentenyl diphosphate + pentaprenyl diphosphate → diphosphate + hexaprenyl diphosphate  (lipid particle)
   Genes: A0A0L8RN06_SACEU
   KEGG R05613; MetaNetX MNXR103150

20. cis-prenyltransferase step 04, EC 2.5.1.87
   hexaprenyl diphosphate + isopentenyl diphosphate → diphosphate + heptaprenyl diphosphate  (lipid particle)
   Genes: A0A0L8RN06_SACEU
   KEGG R05612; MetaNetX MNXR100621

21. cis-prenyltransferase step 05, EC 2.5.1.87
   heptaprenyl diphosphate + isopentenyl diphosphate → diphosphate + octaprenyl diphosphate  (lipid particle)
   Genes: A0A0L8RN06_SACEU
   KEGG R05611; MetaNetX MNXR109713

22. cis-prenyltransferase step 06, EC 2.5.1.87
   isopentenyl diphosphate + octaprenyl diphosphate → diphosphate + nonaprenyl diphosphate  (lipid particle)
   Genes: A0A0L8RN06_SACEU
   KEGG R07267; MetaNetX MNXR110950

23. cis-prenyltransferase step 07, EC 2.5.1.87
   isopentenyl diphosphate + nonaprenyl diphosphate → decaprenyl diphosphate + diphosphate  (lipid particle)
   Genes: A0A0L8RN06_SACEU
   KEGG R08747; MetaNetX MNXR112246

24. cis-prenyltransferase step 08, EC 2.5.1.87
   decaprenyl diphosphate + isopentenyl diphosphate → diphosphate + undecaprenyl diphosphate  (lipid particle)
   Genes: A0A0L8RN06_SACEU
   MetaNetX MNXR105052

25. cis-prenyltransferase step 09, EC 2.5.1.87
   isopentenyl diphosphate + undecaprenyl diphosphate → diphosphate + dodecaprenyl diphosphate  (lipid particle)
   Genes: A0A0L8RN06_SACEU

26. cis-prenyltransferase step 10, EC 2.5.1.87
   dodecaprenyl diphosphate + isopentenyl diphosphate → diphosphate + tridecaprenyl diphosphate  (lipid particle)
   Genes: A0A0L8RN06_SACEU

27. cis-prenyltransferase step 11, EC 2.5.1.87
   isopentenyl diphosphate + tridecaprenyl diphosphate → diphosphate + tetradecaprenyl diphosphate  (lipid particle)
   Genes: A0A0L8RN06_SACEU

28. cis-prenyltransferase step 12, EC 2.5.1.87
   isopentenyl diphosphate + tetradecaprenyl diphosphate → diphosphate + pentadecaprenyl diphosphate  (lipid particle)
   Genes: A0A0L8RN06_SACEU

29. cis-prenyltransferase step 13, EC 2.5.1.87
   isopentenyl diphosphate + pentadecaprenyl diphosphate → diphosphate + hexadecaprenyl diphosphate  (lipid particle)
   Genes: A0A0L8RN06_SACEU

30. cis-prenyltransferase step 14, EC 2.5.1.87
   hexadecaprenyl diphosphate + isopentenyl diphosphate ⇌ diphosphate + heptadecaprenyl diphosphate  (lipid particle)
   Genes: A0A0L8RN06_SACEU

31. cis-prenyltransferase step 15, EC 2.5.1.87
   heptadecaprenyl diphosphate + isopentenyl diphosphate ⇌ diphosphate + octadecaprenyl diphosphate  (lipid particle)
   Genes: A0A0L8RN06_SACEU

32. cis-prenyltransferase step 16, EC 2.5.1.87
   isopentenyl diphosphate + octadecaprenyl diphosphate → diphosphate + nonadecaprenyl diphosphate  (lipid particle)
   Genes: A0A0L8RN06_SACEU

33. cis-prenyltransferase step 17, EC 2.5.1.87
   isopentenyl diphosphate + nonadecaprenyl diphosphate → diphosphate + icosaprenyl diphosphate  (lipid particle)
   Genes: A0A0L8RN06_SACEU

34. cis-prenyltransferase step 18, EC 2.5.1.87
   icosaprenyl diphosphate + isopentenyl diphosphate → diphosphate + henicosaprenyl diphosphate  (lipid particle)
   Genes: A0A0L8RN06_SACEU

35. cis-prenyltransferase step 19, EC 2.5.1.87
   henicosaprenyl diphosphate + isopentenyl diphosphate → diphosphate + docosaprenyl diphosphate  (lipid particle)
   Genes: A0A0L8RN06_SACEU

36. trans-pentaprenyltranstransferase, EC 2.5.1.-
   isopentenyl diphosphate + pentaprenyl diphosphate → diphosphate + hexaprenyl diphosphate  (mitochondrion)
   Genes: A0A0L8RN23_SACEU
   KEGG R05613; MetaNetX MNXR103150

Genes: A0A0L8RA19_SACEU, A0A0L8RLG5_SACEU, A0A0L8RFS2_SACEU, A0A0L8RN06_SACEU, A0A0L8RG96_SACEU, A0A0L8R9Y6_SACEU, A0A0L8RDJ9_SACEU, A0A0L8RFE2_SACEU, A0A0L8RCR8_SACEU, A0A0L8R9S9_SACEU, A0A0L8RDM3_SACEU, A0A0L8RCM4_SACEU, A0A0L8RDN3_SACEU, A0A0L8RN23_SACEU

Subsystem: Terpenoid backbone biosynthesis